Photosynthesis > photophosphorylation > photosystem II > photosynthetic acclimation > thylakoid grana stacking
Amborella trichopoda, MapMan bin assignment (PLAZA 5.0)

Identifier: 1.1.1.5.4
Parent bin: Photosynthesis > photophosphorylation > photosystem II > photosynthetic acclimation
Child terms with annotated genes: Photosynthesis > photophosphorylation > photosystem II > photosynthetic acclimation > thylakoid grana stacking > regulatory factor (RIQ) (2); Photosynthesis > photophosphorylation > photosystem II > photosynthetic acclimation > thylakoid grana stacking > regulatory factor (CURT) (4)

Photosynthesis > photophosphorylation > photosystem II > photosynthetic acclimation > thylakoid grana stacking > regulatory factor (RIQ) (2):
- ATR0177G008
- ATR1120G128

Photosynthesis > photophosphorylation > photosystem II > photosynthetic acclimation > thylakoid grana stacking > regulatory factor (CURT) (4):
ATR0022G048, ATR0021G027, ATR0782G241, ATR0661G555
